Coenzyme metabolism > chlorophyll metabolism > chlorophyll catabolism > chlorophyll b reductase complex > component NOL
Glycine max, MapMan bin assignment (PLAZA 5.0)

Identifier: 7.13.2.4.2
Parent bin: Coenzyme metabolism > chlorophyll metabolism > chlorophyll catabolism > chlorophyll b reductase complex

Genes assigned to this bin (1):
- LOC100797874 (NYC1-like protein)
